Pathway: Chloroalkane and chloroalkene degradation - Pseudomonas mosselii
KEGG pathway pmol00625
Organism: Pseudomonas mosselii (Prokaryotes > Bacteria > other Gammaproteobacteria > Pseudomonas)
The steps and any description are KEGG's general ones. This genome's genes are matched to them by orthology.
Only part of this genome's gene assignments is listed here.
Class: Metabolism > Xenobiotics biodegradation and metabolism

Reactions:
* Formaldehyde => Formate. Formaldehyde + NAD+ + H2O <=> Formate + NADH + H+ (R00604, EC 1.2.1.46). Catalysed by glutathione-independent formaldehyde dehydrogenase: fdhA (CLJ08_10950).
* trans-3-Chloro-2-propene-1-ol => trans-3-Chloroallyl aldehyde. trans-3-Chloro-2-propene-1-ol + NAD+ <=> trans-3-Chloroallyl aldehyde + NADH + H+ (R05233, EC 1.1.1.1). Catalysed by S-(hydroxymethyl)glutathione dehydrogenase / alcohol dehydrogenase: CLJ08_18820; alcohol dehydrogenase: CLJ08_00720.
* cis-3-Chloro-2-propene-1-ol => cis-3-Chloroallyl aldehyde. cis-3-Chloro-2-propene-1-ol + NAD+ <=> cis-3-Chloroallyl aldehyde + NADH + H+ (R05234, EC 1.1.1.1). Catalysed by S-(hydroxymethyl)glutathione dehydrogenase / alcohol dehydrogenase: CLJ08_18820; alcohol dehydrogenase: CLJ08_00720.
